Organism: Amaranthus hypochondriacus
Source: AhypochondriacusCyc enzyme list, placed on PMN pathways by enzyme name (computationally predicted pathway/genome database)

Steps:
1. sulfite + dioxygen + H2O => hydrogen peroxide + sulfate (EC 1.8.3.1)
   enzyme: sulfite oxidase, encoded by AH006285

Genes (1): AH006285

The pathway described above is: sulfite oxidation IV

Identifier: PWY-5326
Pathway class: Sulfite Oxidation
Evidence in the reference record: computational

Summary (from the reference record of this pathway):
General background: Sulfite is generated endogenously by the metabolism of sulfur-containing amino acids such as methionine and cysteine. In addition, sulfite is formed from sulfur dioxide, an environmental pollutant, and is provided exogenously, either as a constituent of certain fruits, or as a preservative in dried fruits, vegetables and wine [PMID 8586770] [PMID 16407262]. Sulfite in excess will cause damage to the organism, by breaking disulfide bridges (sulfitolysis), forming metabolic inhibitors such as hydroxysulfonates and interfere with the availability of essential cations required for nutrition. About the pathway: Sulfite oxidation is different in plants and animals. In vertebrates the role of sulfite oxidation lays in the detoxification of sulfite derived from the decomposition of sulfur-containing amino acids. Plants assimilate sulfur by reducing sulfate via sulfite to sulfide to form cysteine. One major point is the different location of sulfite oxidase (SO). The enzyme is found in vertebrates in the mitochondria whereas the plant SO has been localized to the peroxisome [PMID 15653809]. Sulfite oxidation constitutes a converse pathway to sulfate assimilation which has been found in chloroplasts. Therefore, peroxisomal sulfite detoxification solves the problem of having two counteracting pathways in the same cell compartment [PMID 16307306]. In contrast to its animal counterpart SO lacks the heme domain, hence being the only known Mo enzyme that possesses no other redox-active centers [PMID 11598126]. It has been demonstrated that the reaction catalyzed by sulfite oxidase involves the conversion of molecular oxygen into hydrogen peroxide [PMID 16407262]. While sulfite produced during the process of sulfate assimilation is fast converted into sulfide, SO has been discussed to serve as 'safety valve' to detoxify increased levels of sulfite [PMID 16307306] which would be harmful to plants. Under such conditions (high sulfite concentration) the catalase in the peroxisomes is inhibited and excess hydrogen peroxide adds sulfite oxidizing capacities in a non-enzymatically way, hence both enzymatic and non-enzymatic steps are involved in the sulfite oxidation in plants [PMID 16407262].
